Organism: Cenchrus purpureus
Source: MapMan bin assignment (PLAZA 5.0)

Pathway (33):
GWHGAORA055335, GWHGAORA049603, GWHGAORA060737, GWHGAORA056179, GWHGAORA014249, GWHGAORA021120, GWHGAORA014230, GWHGAORA025236, GWHGAORA017501, GWHGAORA052455, GWHGAORA035181, GWHGAORA007398, GWHGAORA064736, GWHGAORA013584, GWHGAORA025292, GWHGAORA063326, GWHGAORA026971, GWHGAORA035032, GWHGAORA011777, GWHGAORA017977, GWHGAORA035182, GWHGAORA053781, GWHGAORA064204, GWHGAORA064205, GWHGAORA017488,
GWHGAORA013583, GWHGAORA028346, GWHGAORA049604, GWHGAORA048410, GWHGAORA027754, GWHGAORA052765, GWHGAORA056481, GWHGAORA016741

Phenylalanine and tyrosine (29):
GWHGAORA002025, GWHGAORA002071, GWHGAORA002259, GWHGAORA005759, GWHGAORA006963, GWHGAORA008781, GWHGAORA015589, GWHGAORA023117, GWHGAORA027171, GWHGAORA028116, GWHGAORA028869, GWHGAORA028872, GWHGAORA031488, GWHGAORA031498, GWHGAORA036365, GWHGAORA036501, GWHGAORA044911, GWHGAORA044922, GWHGAORA047515, GWHGAORA049009, GWHGAORA050062, GWHGAORA053036, GWHGAORA055593, GWHGAORA057687, GWHGAORA057689,
GWHGAORA058565, GWHGAORA058569, GWHGAORA060415, GWHGAORA060439

Tryptophan (51):
GWHGAORA061982, GWHGAORA020028, GWHGAORA008683, GWHGAORA020031, GWHGAORA019429, GWHGAORA013245, GWHGAORA009520, GWHGAORA020020, GWHGAORA020029, GWHGAORA019396, GWHGAORA020021, GWHGAORA036300, GWHGAORA026061, GWHGAORA047339, GWHGAORA002470, GWHGAORA061877, GWHGAORA051195, GWHGAORA022688, GWHGAORA050563, GWHGAORA020035, GWHGAORA020027, GWHGAORA020034, GWHGAORA050562, GWHGAORA020032, GWHGAORA020026,
GWHGAORA013280, GWHGAORA022661, GWHGAORA050332, GWHGAORA046875, GWHGAORA016132, GWHGAORA050565, GWHGAORA061922, GWHGAORA020019, GWHGAORA013470, GWHGAORA059134, GWHGAORA027037, GWHGAORA047330, GWHGAORA020033, GWHGAORA008942, GWHGAORA035718, GWHGAORA020030, GWHGAORA054238, GWHGAORA061953, GWHGAORA009569, GWHGAORA050564, GWHGAORA055388, GWHGAORA020022, GWHGAORA020354, GWHGAORA020016, GWHGAORA020023,
GWHGAORA020025

MapMan bin: Amino acid metabolism > biosynthesis > shikimate family
Identifier: 4.1.5
Parent bin: Amino acid metabolism > biosynthesis
Child terms with annotated genes: Amino acid metabolism > biosynthesis > shikimate family > shikimate pathway (33); Amino acid metabolism > biosynthesis > shikimate family > phenylalanine and tyrosine (29); Amino acid metabolism > biosynthesis > shikimate family > tryptophan (51)
